MapMan bin: External stimuli response > light > UV-A/blue light > phototropin-mediated photoperception > phototropin signalling factor (PKS)
Species: Trochodendron aralioides
Database: MapMan bin assignment (PLAZA 5.0)
Identifier: 26.1.2.2.3
Parent bin: External stimuli response > light > UV-A/blue light > phototropin-mediated photoperception

Genes assigned to this bin (5):
TAR561G0001, TAR371G1053, TAR629G0269, TAR622G0471, TAR622G1009
